Pathway: Two-component system - Lysinibacillus sp. B2A1
KEGG pathway lyb02020
Organism: Lysinibacillus sp. B2A1 (Prokaryotes > Bacteria > Bacilli > Lysinibacillus)
Derived from the reference map by orthology, which does not show that the pathway is active here.
Class: Environmental Information Processing > Signal transduction

Interactions and regulation (reference wiring, genes placed by orthology):
  Key: -> activation, -| inhibition, => induced expression, =| repressed expression, --- binding, -+- dissociation, ..> indirect effect, -/- lost interaction, ... state change.
  Orthophosphate is linked to C3943_10235 [phoR] (relation type not given)
  C3943_10235 [phoR] -> C3943_10230 [phoB1]/C3943_13905 [phoB1]/C3943_25760 [phoB1] (phosphorylation)
  C3943_10230 [phoB1]/C3943_13905 [phoB1]/C3943_25760 [phoB1] => C3943_09375 [ALP]/C3943_21820 [ALP]
  C3943_07725 [comX] group (C3943_07725 [comX], C3943_13340 [comX], C3943_18730 [comX], C3943_24605 [comX]) -> C3943_04990 [comP] group (C3943_04990 [comP], C3943_07730 [comP], C3943_09215 [comP], C3943_13345 [comP], C3943_17635 [comP], C3943_24600 [comP])
  C3943_04990 [comP] group -> C3943_04985 [comA]/C3943_17640 [comA]/C3943_24595 [comA] (phosphorylation)
  C3943_03965 [degS] -> C3943_03970 [degU] (phosphorylation)
  Potassium cation -> C3943_00880 [kdpD]/C3943_12600 [kdpD]
  C3943_00880 [kdpD]/C3943_12600 [kdpD] -> C3943_12595 [kdpE] (phosphorylation)
  C3943_12595 [kdpE] => C3943_12605 [kdpA]; kdpB; C3943_12615 [kdpC]
  Bacitracin/Ramoplanin A2/Vancomycin is linked to C3943_07065 [liaS] (relation type not given)
  C3943_07065 [liaS] -> C3943_07060 [liaR] (phosphorylation)
  C3943_07060 [liaR] => C3943_07085 [liaI]; C3943_07080 [liaH]; C3943_07065 [liaS]; C3943_07060 [liaR]
  C3943_23935 [desK] -> C3943_19660 [desR]/C3943_23930 [desR] (phosphorylation)
  C3943_19660 [desR]/C3943_23930 [desR] => C3943_23940 [FAD6]
  Oxygen is linked to C3943_07245 [resE] (relation type not given)
  C3943_07245 [resE] -> C3943_07240 [resD]/C3943_26450 [resD] (phosphorylation)
  C3943_07240 [resD]/C3943_26450 [resD] => C3943_05295 [COX15]
  walK/C3943_16925 [vicK] -> C3943_07570 [vicR]/C3943_26935 [vicR] (phosphorylation)
  Oxygen is linked to C3943_01790 [nreB] (relation type not given)
  C3943_01790 [nreB] -> C3943_01795 [nreC] (phosphorylation)
  C3943_01795 [nreC] => C3943_01790 [nreB]; C3943_01795 [nreC]
  Bacitracin is linked to C3943_26150 [bceS] (relation type not given)
  C3943_26150 [bceS] -> C3943_26155 [bceR] (phosphorylation)
  C3943_26155 [bceR] => C3943_01080 [bceA]/C3943_26145 [bceA]; C3943_01085 [bceB]/C3943_26140 [bceB]
  rpoN => C3943_06970 [pilA]
  C3943_02420 [yxdK]/C3943_22465 [yxdK] -> C3943_22470 [yxdJ] (phosphorylation)
  C3943_22470 [yxdJ] => C3943_02415 [yxdL]/C3943_22455 [yxdL]; C3943_02410 [yxdM]/C3943_22450 [yxdM]
  the complex of C3943_26585 [cheA] + C3943_01045 [mcp] group (C3943_01045 [mcp], C3943_01315 [mcp], C3943_01325 [mcp], C3943_01870 [mcp], C3943_03505 [mcp], C3943_05650 [mcp], C3943_05765 [mcp], C3943_07275 [mcp], C3943_07980 [mcp], C3943_09670 [mcp], C3943_09770 [mcp], C3943_10645 [mcp], C3943_11495 [mcp], C3943_12275 [mcp], C3943_12590 [mcp], C3943_12760 [mcp], C3943_12765 [mcp], C3943_15840 [mcp], C3943_16200 [mcp], C3943_16915 [mcp], C3943_17585 [mcp], C3943_18420 [mcp], C3943_19880 [mcp], C3943_19885 [mcp], C3943_23445 [mcp], C3943_23535 [mcp], C3943_23560 [mcp], C3943_23590 [mcp], C3943_24745 [mcp], C3943_24750 [mcp], C3943_24935 [mcp], C3943_26530 [mcp], C3943_26535 [mcp], C3943_26550 [mcp]) + C3943_06240 [cheW]/C3943_13820 [cheW] -> C3943_06180 [cheY]/C3943_19980 [cheY]; C3943_04825 [cheV] (phosphorylation)
  C3943_08575 [cheR]/C3943_26580 [cheR] -> C3943_01045 [mcp] group (methylation)
  C3943_01660 [arlS]/C3943_16980 [arlS] -> C3943_01655 [arlR]/C3943_16985 [arlR] (phosphorylation)
  C3943_17100 [vanRC] => C3943_24425 [vanY]
  C3943_06585 [nisK] -> C3943_06580 [nisR] (phosphorylation)
  C3943_06580 [nisR] => C3943_06585 [nisK]; C3943_06580 [nisR]; C3943_06565 [nisF]; C3943_06570 [nisE]; C3943_06575 [nisG]
  C3943_03405 [spo0F] -> C3943_11405 [spo0B] (phosphorylation)
  C3943_11405 [spo0B] -> spo0A (phosphorylation)
  Succinate/Fumarate is linked to C3943_05055 [dctS]/C3943_12570 [dctS]/C3943_20375 [dctS] (relation type not given)
  C3943_05055 [dctS]/C3943_12570 [dctS]/C3943_20375 [dctS] -> C3943_05060 [dctR]/C3943_12575 [dctR]/C3943_20380 [dctR] (phosphorylation)
  C3943_05060 [dctR]/C3943_12575 [dctR]/C3943_20380 [dctR] => C3943_05050 [dctA]/C3943_12560 [dctA]
  C3943_12565 [dctP] group (C3943_12565 [dctP], C3943_20385 [dctP], C3943_20390 [dctP], C3943_26685 [dctP]) -> C3943_05055 [dctS]/C3943_12570 [dctS]/C3943_20375 [dctS]
  L-Glutamine is linked to C3943_00335 [glnK] (relation type not given)
  C3943_00335 [glnK] -> C3943_00330 [glnL] (phosphorylation)
  C3943_00330 [glnL] => glsA
  C3943_06770 [yesM] -> C3943_01340 [yesN]/C3943_06775 [yesN] (phosphorylation)
  flgM -| C3943_06260 [fliA]

Genes:
  C3943_10235: PAS domain-containing sensor histidine kinase [K07636; EC 2.7.13.3]
  C3943_10230: DNA-binding response regulator [K07658]
  C3943_13905: DNA-binding response regulator [K07658]
  C3943_25760: DNA-binding response regulator [K07658]
  C3943_09375: alkaline phosphatase [K01077; EC 3.1.3.1]
  C3943_21820: alkaline phosphatase [K01077; EC 3.1.3.1]
  C3943_12815: phosphate-binding protein [K02040]
  C3943_16900: serine protease [K04771; EC 3.4.21.107]
  C3943_03670: flagellin [K02406]
  C3943_04035: flagellin [K02406]
  C3943_06260: FliA/WhiG family RNA polymerase sigma factor [K02405]
  C3943_23320: flagellar motor protein MotA [K02556]
  C3943_00880: histidine kinase [K07646; EC 2.7.13.3]
  C3943_12600: sensor histidine kinase KdpD [K07646; EC 2.7.13.3]
  C3943_12595: DNA-binding response regulator [K07667]
  C3943_12605: potassium-transporting ATPase subunit KdpA [K01546]
  kdpB (C3943_12610): K(+)-transporting ATPase subunit B [K01547; EC 7.2.2.6]
  C3943_12615: potassium-transporting ATPase subunit C [K01548]
  C3943_07245: histidine kinase [K07651; EC 2.7.13.3]
  C3943_07240: DNA-binding response regulator [K07775]
  C3943_26450: DNA-binding response regulator [K07775]
  C3943_05295: heme A synthase [K02259; EC 1.17.99.9]
  C3943_16925: histidine kinase [K07652; EC 2.7.13.3]
  walK (C3943_26930): cell wall metabolism sensor histidine kinase WalK [K07652; EC 2.7.13.3]
  C3943_07570: DNA-binding response regulator [K07668]
  C3943_26935: DNA-binding response regulator [K07668]
  C3943_00005: chromosomal replication initiator protein DnaA [K02313]
  C3943_26150: sensor histidine kinase [K11629; EC 2.7.13.3]
  C3943_26155: DNA-binding response regulator [K11630]
  C3943_01080: bacitracin ABC transporter ATP-binding protein [K11631]
  C3943_26145: bacitracin ABC transporter ATP-binding protein [K11631]
  C3943_01085: ABC transporter permease [K11632]
  C3943_26140: ABC transporter permease [K11632]
  dltA (C3943_21830): D-alanine--poly(phosphoribitol) ligase subunit 1 [K03367; EC 6.1.1.13]
  dltB (C3943_21835): D-alanyl-lipoteichoic acid biosynthesis protein DltB [K03739]
  C3943_21840: D-alanine--poly(phosphoribitol) ligase subunit 2 [K14188; EC 6.1.1.13]
  dltD (C3943_21845): D-alanyl-lipoteichoic acid biosynthesis protein DltD [K03740]
  C3943_05070: lysylphosphatidylglycerol synthetase [K14205; EC 2.3.2.3]
  C3943_02420: sensor histidine kinase [K11633; EC 2.7.13.3]
  C3943_22465: sensor histidine kinase [K11633; EC 2.7.13.3]
  C3943_22470: DNA-binding response regulator [K11634]
  C3943_02415: bacitracin ABC transporter ATP-binding protein [K11635]
  C3943_22455: bacitracin ABC transporter ATP-binding protein [K11635]
  C3943_02410: ABC transporter permease [K11636]
  C3943_22450: ABC transporter permease [K11636]
  C3943_17100: DNA-binding response regulator [K18349]
  C3943_24425: D-alanyl-D-alanine carboxypeptidase [K07260; EC 3.4.17.14]
  C3943_01660: sensor histidine kinase [K18940; EC 2.7.13.3]
  C3943_16980: two-component sensor histidine kinase [K18940; EC 2.7.13.3]
  C3943_01655: DNA-binding response regulator [K18941]
  C3943_16985: DNA-binding response regulator [K18941]
  C3943_06585: sensor histidine kinase [K20487; EC 2.7.13.3]
  C3943_06580: DNA-binding response regulator [K20488]
  C3943_06565: lantibiotic ABC transporter ATP-binding protein [K20490]
  C3943_06570: lantibiotic immunity ABC transporter MutE/EpiE family permease subunit [K20491]
  C3943_06575: lantibiotic immunity ABC transporter MutG family permease subunit [K20492]
  C3943_03405: two-component system response regulator [K02490]
  C3943_11405: sporulation protein [K06375; EC 2.7.-.-]
  spo0A (C3943_13715): sporulation transcription factor Spo0A [K07699]
  C3943_05055: histidine kinase [K11691; EC 2.7.13.3]
  C3943_12570: histidine kinase [K11691; EC 2.7.13.3]
  C3943_20375: sensor histidine kinase [K11691; EC 2.7.13.3]
  C3943_05060: response regulator [K11692]
  C3943_12575: response regulator [K11692]
  C3943_20380: two-component system response regulator [K11692]
  C3943_09665: NAD-dependent malic enzyme [K00027; EC 1.1.1.38]
  C3943_12695: NAD-dependent malic enzyme [K00027; EC 1.1.1.38]
  C3943_20370: MFS transporter [K08177]
  csrA (C3943_04030): carbon storage regulator [K03563]
  C3943_07725: competence protein ComX [K02253]
  C3943_13340: competence protein ComX [K02253]
  C3943_18730: competence protein ComX [K02253]
  C3943_24605: competence protein ComX [K02253]
  C3943_04990: sensor histidine kinase [K07680; EC 2.7.13.3]
  C3943_07730: histidine kinase [K07680; EC 2.7.13.3]
  C3943_09215: hypothetical protein [K07680; EC 2.7.13.3]
  C3943_13345: histidine kinase [K07680; EC 2.7.13.3]
  C3943_17635: sensor histidine kinase [K07680; EC 2.7.13.3]
  C3943_24600: histidine kinase [K07680; EC 2.7.13.3]
  C3943_04985: DNA-binding response regulator [K07691]
  C3943_17640: DNA-binding response regulator [K07691]
  C3943_24595: DNA-binding response regulator [K07691]
  C3943_03965: histidine kinase [K07777; EC 2.7.13.3]
  C3943_03970: DNA-binding response regulator [K07692]
  C3943_23935: sensor histidine kinase [K07778; EC 2.7.13.3]
  C3943_19660: DNA-binding response regulator [K07693]
  C3943_23930: DNA-binding response regulator [K07693]
  C3943_23940: fatty acid desaturase [K10255; EC 1.14.19.23, 1.14.19.45]
  C3943_07065: sensor histidine kinase [K11617; EC 2.7.13.3]
  C3943_07060: DNA-binding response regulator [K11618]
  C3943_07085: ABC transporter permease [K11619]
  C3943_07080: hypothetical protein [K11620]
  C3943_07070: hypothetical protein [K11622]
  C3943_01790: ATPase [K07683; EC 2.7.13.3]
  C3943_01795: DNA-binding response regulator [K07696]
  C3943_23900: transcriptional regulator [K04751]
  glnA (C3943_06830): type I glutamate--ammonia ligase [K01915; EC 6.3.1.2]
  glnA (C3943_07290): type I glutamate--ammonia ligase [K01915; EC 6.3.1.2]
  C3943_01970: succinyl-CoA--3-ketoacid-CoA transferase [K01035; EC 2.8.3.8, 2.8.3.9]
  C3943_01985: short-chain fatty acid transporter [K02106]
  C3943_01975: acetyl-CoA C-acyltransferase [K00626; EC 2.3.1.9]
  C3943_03355: acetyl-CoA C-acyltransferase [K00626; EC 2.3.1.9]
  C3943_07110: acetyl-CoA C-acyltransferase [K00626; EC 2.3.1.9]
  C3943_05050: glutamate/aspartate:proton symporter GltP [K11103]
  C3943_12560: glutamate/aspartate:proton symporter GltP [K11103]
  rpoN (C3943_07445): RNA polymerase sigma-54 factor [K03092]
  rpoN (C3943_26630): RNA polymerase sigma-54 factor [K03092]
  C3943_06970: Tfp assembly type protein [K02650]
  C3943_08575: chemotaxis protein CheR [K00575; EC 2.1.1.80]
  C3943_26580: chemotaxis protein CheR [K00575; EC 2.1.1.80]
  C3943_01045: hypothetical protein [K03406]
  C3943_01315: methyl-accepting chemotaxis protein [K03406]
  C3943_01325: hypothetical protein [K03406]
  C3943_01870: chemotaxis protein [K03406]
  C3943_03505: methyl-accepting chemotaxis protein [K03406]
  C3943_05650: hypothetical protein [K03406]
  C3943_05765: methyl-accepting chemotaxis protein [K03406]
  C3943_07275: chemotaxis protein [K03406]
  C3943_07980: methyl-accepting chemotaxis protein [K03406]
  C3943_09670: chemotaxis protein [K03406]
  C3943_09770: methyl-accepting chemotaxis protein [K03406]
  C3943_10645: hypothetical protein [K03406]
  C3943_11495: methyl-accepting chemotaxis protein [K03406]
  C3943_12275: methyl-accepting chemotaxis protein [K03406]
  C3943_12590: hypothetical protein [K03406]
  C3943_12760: methyl-accepting chemotaxis protein [K03406]
  C3943_12765: methyl-accepting chemotaxis protein [K03406]
  C3943_15840: hypothetical protein [K03406]
  C3943_16200: methyl-accepting chemotaxis protein [K03406]
  C3943_16915: chemoreceptor protein [K03406]
  C3943_17585: methyl-accepting chemotaxis protein [K03406]
  C3943_18420: methyl-accepting chemotaxis protein [K03406]
  C3943_19880: chemotaxis protein [K03406]
  C3943_19885: methyl-accepting chemotaxis protein [K03406]
  C3943_23445: chemotaxis protein [K03406]
  C3943_23535: methyl-accepting chemotaxis protein [K03406]
  C3943_23560: methyl-accepting chemotaxis protein [K03406]
  C3943_23590: methyl-accepting chemotaxis protein [K03406]
  C3943_24745: methyl-accepting chemotaxis protein [K03406]
  C3943_24750: methyl-accepting chemotaxis protein [K03406]
  C3943_24935: methyl-accepting chemotaxis protein [K03406]
  C3943_26530: methyl-accepting chemotaxis protein [K03406]
  C3943_26535: methyl-accepting chemotaxis protein [K03406]
  C3943_26550: methyl-accepting chemotaxis protein [K03406]
  C3943_06240: chemotaxis protein CheW [K03408]
  C3943_13820: chemotaxis protein CheW [K03408]
  C3943_26585: hybrid sensor histidine kinase/response regulator [K03407; EC 2.7.13.3]
  C3943_06180: response regulator [K03413]
  C3943_19980: two-component system response regulator [K03413]
  C3943_04825: chemotaxis protein CheV [K03415]
  C3943_04935: LuxE family acyl-protein synthetase [K06046; EC 6.2.1.19]
  C3943_12565: C4-dicarboxylate ABC transporter [K11688]
  C3943_20385: C4-dicarboxylate ABC transporter [K11688]
  C3943_20390: C4-dicarboxylate ABC transporter [K11688]
  C3943_26685: hypothetical protein [K11688]
  C3943_20395: TRAP transporter small permease [K11689]
  C3943_26680: TRAP transporter small permease [K11689]
  C3943_20400: C4-dicarboxylate ABC transporter permease [K11690]
  C3943_26675: C4-dicarboxylate ABC transporter permease [K11690]
  C3943_04420: Crp/Fnr family transcriptional regulator [K10914]
  C3943_00335: ATP-binding protein [K07717; EC 2.7.13.3]
  C3943_00330: histidine kinase [K07719]
  glsA (C3943_13375): glutaminase A [K01425; EC 3.5.1.2]
  C3943_06770: hypothetical protein [K07718; EC 2.7.13.3]
  C3943_01340: hypothetical protein [K07720]
  C3943_06775: hypothetical protein [K07720]
  C3943_23625: cytochrome ubiquinol oxidase subunit I [K00425; EC 7.1.1.7]
  C3943_23620: cytochrome D ubiquinol oxidase subunit II [K00426; EC 7.1.1.7]
  C3943_24765: low molecular weight phosphotyrosine protein phosphatase [K25307; EC 3.1.3.48]
  C3943_03535: UDP-N-acetylglucosamine 2-epimerase (non-hydrolyzing) [K01791; EC 5.1.3.14]
  C3943_03680: UDP-N-acetyl-D-mannosamine dehydrogenase [K02472; EC 1.1.1.336]
  flgM (C3943_04000): flagellar biosynthesis anti-sigma factor FlgM [K02398]
